UMP biosynthesis via de novo pathway in Thermovirga lienii DSM 17291

Class: Pyrimidine metabolism. Proteins placed by automatic annotation (unreviewed entries).

Sub-pathway: (S)-dihydroorotate from bicarbonate
Step 1 of 3: carbamoyl-phosphate synthase (glutamine-hydrolyzing) (EC 6.3.5.5); glutaminase (EC 3.5.1.2). Genes: carA (Tlie_1263, G7V607)
  hydrogencarbonate + L-glutamine + 2 ATP + H2O = carbamoyl phosphate + L-glutamate + 2 ADP + phosphate + 2 H(+) [RHEA:18633]
  L-glutamine + H2O = L-glutamate + NH4(+) [RHEA:15889]
Step 2 of 3: aspartate carbamoyltransferase (EC 2.1.3.2). Genes: pyrB (Tlie_1096, G7VAC9)
  carbamoyl phosphate + L-aspartate = N-carbamoyl-L-aspartate + phosphate + H(+) [RHEA:20013]
Step 3 of 3: dihydroorotase (EC 3.5.2.3). Genes: pyrC (Tlie_1095, G7VAC8)
  (S)-dihydroorotate + H2O = N-carbamoyl-L-aspartate + H(+) [RHEA:24296]

Sub-pathway: UMP from orotate
Step 1 of 2: orotate phosphoribosyltransferase (EC 2.4.2.10). Genes: pyrE (Tlie_1091, G7VAC4)
  orotidine 5'-phosphate + diphosphate = orotate + 5-phospho-alpha-D-ribose 1-diphosphate [RHEA:10380]
Step 2 of 2: orotidine-5'-phosphate decarboxylase (EC 4.1.1.23). Genes: pyrF (Tlie_1092, G7VAC5)
  orotidine 5'-phosphate + H(+) = UMP + CO2 [RHEA:11596]

Not placed at a step:
Member. Genes: pyrD (Tlie_1093, G7VAC6)
  (S)-dihydroorotate + A = orotate + AH2 [RHEA:18073]
